# RNA processing > RNA surveillance > exosome complex > EXO9 core complex > component MTR3/RRP41L

Organism: Triticum aestivum
Source: MapMan bin assignment (PLAZA 5.0)

Genes assigned to this bin (3):
- LOC123051987 (exosome complex component RRP41-like)
- LOC123044104 (exosome complex component RRP41-like)
- LOC123187854 (exosome complex component RRP41-like)

Identifier: 16.4.1.1.9
Parent bin: RNA processing > RNA surveillance > exosome complex > EXO9 core complex
